1-deoxy-D-xylulose 5-phosphate biosynthesis in Marinobacter salinexigens

Class: Metabolic intermediate biosynthesis. Proteins placed by automatic annotation (unreviewed entries).

Sub-pathway: 1-deoxy-D-xylulose 5-phosphate from D-glyceraldehyde 3-phosphate and pyruvate
Step 1 of 1: 1-deoxy-D-xylulose-5-phosphate synthase (EC 2.2.1.7). Genes: dxs (FWJ25_11620, A0A5B0VGF6)
  D-glyceraldehyde 3-phosphate + pyruvate + H(+) = 1-deoxy-D-xylulose 5-phosphate + CO2 [RHEA:12605]
